Organism: Carassius auratus. Proteins placed by automatic annotation (unreviewed entries).

Member: diphthine--ammonia ligase (EC 6.3.1.14). Genes: dph6 (A0A6P6LKN6)
  diphthine-[translation elongation factor 2] + NH4(+) + ATP = diphthamide-[translation elongation factor 2] + AMP + diphosphate + H(+) [RHEA:19753]
Member: 2-(3-amino-3-carboxypropyl)histidine synthase (EC 2.5.1.108). Genes: LOC113069522 (A0A6P6MP22), LOC113114859 (A0A6P6QW42)
  L-histidyl-[translation elongation factor 2] + S-adenosyl-L-methionine = 2-[(3S)-amino-3-carboxypropyl]-L-histidyl-[translation elongation factor 2] + S-methyl-5'-thioadenosine + H(+) [RHEA:36783]
Member: diphthine methyl ester synthase (EC 2.1.1.314). Genes: dph5 (A0A6P6J3U7)
  2-[(3S)-amino-3-carboxypropyl]-L-histidyl-[translation elongation factor 2] + 4 S-adenosyl-L-methionine = diphthine methyl ester-[translation elongation factor 2] + 4 S-adenosyl-L-homocysteine + 3 H(+) [RHEA:42652]
Other members. Genes: dph2 (A0A6P6PS04)

Pathway: peptidyl-diphthamide biosynthesis (protein modification) in Carassius auratus.
